Organism: Nocardia donostiensis. Proteins placed by automatic annotation (unreviewed entries).

Sub-pathway: phenylpyruvate from prephenate
Step 1 of 1: prephenate dehydratase (EC 4.2.1.51). Genes: pheA (B0T46_09450, A0A1W0AVD3)
  prephenate + H(+) = 3-phenylpyruvate + CO2 + H2O [RHEA:21648]

Pathway: L-phenylalanine biosynthesis (amino-acid biosynthesis) in Nocardia donostiensis.
